EMBL GEMs Psychroserpens mesophilus JCM 13413: Amino acids and related molecules
Organism: Psychroserpens mesophilus JCM 13413
9 reactions and 5 genes.
The model file names no subsystems; reactions are grouped by the subsystem or pathway that their identifiers have in BiGG, VMH, KEGG or MetaCyc, so a group may be only a fragment of its pathway.

reaction | equation | compartment | EC | gene rule | PMID
DHAD3: Dihydroxy acid dehydratase  2 3 dihydroxy 3 methylpentanoate | (R)-2,3-Dihydroxy-3-methylpentanoate → H2O + R 2 Oxo 3 methylpentanoate | cytosol | - | - | -
ILEDHr: Isoleucine dehydrogenase | H2O + L-Isoleucine + NAD+ ⇌ H+ + NADH + Ammonium + R 2 Oxo 3 methylpentanoate | cytosol | 1.4.1.20, 1.4.1.9 | WP_040251923.1 | -
IG3PS_1: Imidazole glycerol 3 phosphate synthase | L-Glutamine + 5-[(5-phospho-1-deoxyribulos-1-ylamino)methylideneamino]-1-(5-phosphoribosyl)imidazole-4-carboxamide → 5-Amino-1-(5-Phospho-D-ribosyl)imidazole-4-carboxamide + D-erythro-1-(Imidazol-4-yl)glycerol 3-phosphate + L-Glutamate + 2 H+ | cytosol | 2.4.2.-, 4.1.3.-, 4.3.2. | WP_040249053.1 | -
IZPN_1: Imidazolonepropionase | H2O + 4-Imidazolone-5-propanoate → N-Formimidoyl-L-glutamate | cytosol | 3.5.2, 3.5.2.7 | WP_040249310.1 | -
MMSDHir: Methylmalonate semialdehyde dehydrogenase  acylating | CoA + NAD+ + S Methylmalonate semialdehyde → CO2 + NADH + Propanoyl-CoA | cytosol | - | - | -
SHSL3: O succinylhomoserine lyase  methanethiol | O-Succinyl-L-homoserine + Methanethiol → H+ + L-Methionine + Succinate | cytosol | 4.2.99.9 | - | -
METSR_S2: L methionine S oxide reductase  H2O2 | Hydrogen peroxide + L-Methionine → H2O + L Methionine S oxide | cytosol | - | WP_040247341.1 | -
METSR_S1: L methionine S oxide reductase  trdrd | Reduced thioredoxin + L Methionine S oxide → H2O + L-Methionine + Oxidized thioredoxin | cytosol | 1.8.4.13, 1.8.4.14 | WP_040247341.1 | -
TRPAS1: Tryptophanase  L cysteine | L-Cysteine + H2O → H+ + Hydrogen sulfide + Ammonium + Pyruvate | cytosol | 4.4.1.1, 4.4.1.28, 4.4.1.8 | WP_040246900.1 | -